Target: Aptx
Organism: Mus musculus (translated from human by orthology)
Identifier: Q7TQC5
Protein name: Aprataxin

Regulation collected from pathway and interaction resources:
Parp1 activates Aptx [HINT, HPRD, IntAct, Lit-BM-17, SPIKE; PMID 15044383, 15555565, 35271311, 16713569, 19643912]
Prkcg (Protein kinase C gamma type) activates Aptx [PhosphoSite, SIGNOR, iPTMnet; PMID 19561170]
Binding partners, no direction known: Calcoco1 [HPRD, SPIKE; PMID 16713569]; Cep350 [HPRD, SPIKE; PMID 16713569, 17145710]; Cntrob [HPRD, SPIKE; PMID 16713569, 17145710]; Gm49486 [HPRD, SPIKE; PMID 16713569]; Hivep1 [HPRD, SPIKE; PMID 16713569]; Mapkbp1 [HPRD, SPIKE; PMID 16713569, 17145710]; Mbp [HPRD, SPIKE; PMID 16713569]; Syt17 [HPRD, SPIKE; PMID 16713569, 17145710]; Trim37 [HPRD, SPIKE; PMID 16713569]; Tspyl2 [HPRD, SPIKE; PMID 16713569]; Xrcc1 [HINT, HPRD, IntAct, Lit-BM-17, SPIKE; PMID 15044383, 15367657, 15380105, 15555565, 16713569, 16964241, 26496610]; Xrcc4 [HINT, HPRD, IntAct, Lit-BM-17, SPIKE; PMID 15380105, 16439205, 33961781, 16713569, 16964241, 26186194, 19442253]; Znf639 [HPRD, SPIKE; PMID 16713569]